A KEGG organism pathway
Organism: Lentilactobacillus kefiri (Prokaryotes > Bacteria > Bacilli > Lentilactobacillus)
Genes are placed on KEGG's reference pathway by orthology. The organism may not use every step.

[Genes]
DNL43_09700: 30S ribosomal protein S1 [K02945]
rpsB (DNL43_09345): 30S ribosomal protein S2 [K02967]
DNL43_01045: 30S ribosomal protein S3 [K02982]
DNL43_08935: 30S ribosomal protein S4 [K02986]
DNL43_00990: 30S ribosomal protein S5 [K02988]
DNL43_05085: 30S ribosomal protein S6 [K02990]
DNL43_01090: 30S ribosomal protein S7 [K02992]
DNL43_01005: 30S ribosomal protein S8 [K02994]
DNL43_00910: 30S ribosomal protein S9 [K02996]
DNL43_01080: 30S ribosomal protein S10 [K02946]
DNL43_00950: 30S ribosomal protein S11 [K02948]
DNL43_01095: 30S ribosomal protein S12 [K02950]
DNL43_00955: 30S ribosomal protein S13 [K02952]
DNL43_01010: type Z 30S ribosomal protein S14 [K02954]
DNL43_04515: 30S ribosomal protein S14 [K02954]
DNL43_01450: 30S ribosomal protein S15 [K02956]
DNL43_10075: 30S ribosomal protein S16 [K02959]
DNL43_01030: 30S ribosomal protein S17 [K02961]
rpsR (DNL43_05095): 30S ribosomal protein S18 [K02963]
DNL43_01055: 30S ribosomal protein S19 [K02965]
DNL43_01455: 30S ribosomal protein S20 [K02968]
DNL43_09550: 30S ribosomal protein S21 [K02970]
DNL43_11440: 50S ribosomal protein L1 [K02863]
DNL43_01060: 50S ribosomal protein L2 [K02886]
DNL43_01075: 50S ribosomal protein L3 [K02906]
DNL43_01070: 50S ribosomal protein L4 [K02926]
DNL43_01015: 50S ribosomal protein L5 [K02931]
DNL43_01000: 50S ribosomal protein L6 [K02933]
DNL43_11430: 50S ribosomal protein L7/L12 [K02935]
DNL43_05115: 50S ribosomal protein L9 [K02939]
DNL43_11435: 50S ribosomal protein L10 [K02864]
rplK (DNL43_11445): 50S ribosomal protein L11 [K02867]
DNL43_00915: 50S ribosomal protein L13 [K02871]
DNL43_01025: 50S ribosomal protein L14 [K02874]
DNL43_00980: 50S ribosomal protein L15 [K02876]
DNL43_01040: 50S ribosomal protein L16 [K02878]
DNL43_00940: 50S ribosomal protein L17 [K02879]
DNL43_00995: 50S ribosomal protein L18 [K02881]
DNL43_10055: 50S ribosomal protein L19 [K02884]
DNL43_10490: 50S ribosomal protein L20 [K02887]
rplU (DNL43_10265): 50S ribosomal protein L21 [K02888]
DNL43_01050: 50S ribosomal protein L22 [K02890]
DNL43_01065: 50S ribosomal protein L23 [K02892]
DNL43_01020: 50S ribosomal protein L24 [K02895]
DNL43_10255: 50S ribosomal protein L27 [K02899]
DNL43_10130: 50S ribosomal protein L28 [K02902]
DNL43_01035: 50S ribosomal protein L29 [K02904]
DNL43_00985: 50S ribosomal protein L30 [K02907]
rpmE2 (DNL43_00335): type B 50S ribosomal protein L31 [K02909]
rpmF (DNL43_10440): 50S ribosomal protein L32 [K02911]
rpmG (DNL43_03645): 50S ribosomal protein L33 [K02913]
rpmG (DNL43_10345): 50S ribosomal protein L33 [K02913]
rpmG (DNL43_11465): 50S ribosomal protein L33 [K02913]
DNL43_05035: 50S ribosomal protein L34 [K02914]
DNL43_10495: 50S ribosomal protein L35 [K02916]
DNL43_00960: 50S ribosomal protein L36 [K02919]
DNL43_02025: 16S ribosomal RNA [K01977]
DNL43_01325: 16S ribosomal RNA [K01977]
DNL43_00560: 16S ribosomal RNA [K01977]
DNL43_03920: 16S ribosomal RNA [K01977]
DNL43_00210: 16S ribosomal RNA [K01977]
DNL43_03915: 23S ribosomal RNA [K01980]
DNL43_00555: 23S ribosomal RNA [K01980]
DNL43_01310: 23S ribosomal RNA [K01980]
DNL43_00205: 23S ribosomal RNA [K01980]
DNL43_02010: 23S ribosomal RNA [K01980]
rrf (DNL43_01305): 5S ribosomal RNA [K01985]
rrf (DNL43_00200): 5S ribosomal RNA [K01985]
rrf (DNL43_03910): 5S ribosomal RNA [K01985]
rrf (DNL43_02005): 5S ribosomal RNA [K01985]
rrf (DNL43_00550): 5S ribosomal RNA [K01985]

The pathway described above: Ribosome - Lentilactobacillus kefiri
KEGG pathway lkf03010
Class: Genetic Information Processing > Translation
